D-ribose degradation in Cohnella herbarum

Class: Carbohydrate metabolism. Proteins placed by automatic annotation (unreviewed entries).

Sub-pathway: D-ribose 5-phosphate from beta-D-ribopyranose
Step 2 of 2: ribokinase (EC 2.7.1.15). Genes: rbsK (HH215_26370, A0A7Z2VNQ2), rbsK (HH215_22025, A0A7Z2VRN4), rbsK (HH215_22960, A0A7Z2ZP86)
  D-ribose + ATP = D-ribose 5-phosphate + ADP + H(+) [RHEA:13697]
